Biotin biosynthesis in Ustilago bromivora

Class: Cofactor biosynthesis. Proteins placed by automatic annotation (unreviewed entries).

Other members. Genes: UBRO2_02838 (A0A8H8QLP2)
